A KEGG organism pathway
Organism: Amycolatopsis carbonis (Prokaryotes > Bacteria > Actinomycetota > Amycolatopsis)
Projected from a reference pathway through KEGG orthologs, so not all of it need apply to this organism.

## Reaction sequence 1
1) D-Galactose <=> alpha-D-Galactose (R10619, EC 5.1.3.3). Catalysed by aldose 1-epimerase: QRX50_12780.
2) alpha-D-Galactose => alpha-D-Galactose 1-phosphate. ATP + alpha-D-Galactose <=> ADP + alpha-D-Galactose 1-phosphate (R01092, EC 2.7.1.6). Catalysed by galactokinase: galK (QRX50_44990).
3) alpha-D-Galactose 1-phosphate + UDP-glucose <=> UDP-alpha-D-galactose + D-Glucose 1-phosphate. UDP-glucose + alpha-D-Galactose 1-phosphate <=> D-Glucose 1-phosphate + UDP-alpha-D-galactose (R00955, EC 2.7.7.12). Catalysed by UDPglucose--hexose-1-phosphate uridylyltransferase: galT (QRX50_13540).
4) UDP-alpha-D-galactose <=> UDP-glucose. UDP-glucose <=> UDP-alpha-D-galactose (R00291, EC 5.1.3.2). Catalysed by UDP-glucose 4-epimerase: QRX50_05100, QRX50_07035, QRX50_27870, galE (QRX50_44995).

## Further reactions
* UDP-alpha-D-galactose <=> UDP-alpha-D-galactofuranose (R00505, EC 5.4.99.9). Catalysed by UDP-galactopyranose mutase: glf (QRX50_06920).
* D-Galactonate => 2-Dehydro-3-deoxy-D-galactonate. D-Galactonate <=> 2-Dehydro-3-deoxy-D-galactonate + H2O (R03033, EC 4.2.1.6). Catalysed by galactonate dehydratase: dgoD (QRX50_09700).
* D-Tagatose 6-phosphate <=> D-Tagatose 1,6-bisphosphate. D-Tagatose 6-phosphate + ATP <=> D-Tagatose 1,6-bisphosphate + ADP (R03236, EC 2.7.1.11). Catalysed by ATP-dependent phosphofructokinase / diphosphate-dependent phosphofructokinase: QRX50_44780.
* D-Tagatose 1,6-bisphosphate <=> Glycerone phosphate + D-Glyceraldehyde 3-phosphate (R01069, EC 4.1.2.40). Catalysed by tagatose 1,6-diphosphate aldolase GatY/KbaY: QRX50_16480.
* D-Galactose <=> D-Tagatose (R13545, EC 5.3.1.4). Catalysed by L-arabinose isomerase: QRX50_34705, araA (QRX50_38360).
* Lactose => alpha-D-Glucose + D-Galactose. Lactose + H2O <=> alpha-D-Glucose + D-Galactose (R01678, EC 3.2.1.23). Catalysed by beta-galactosidase: QRX50_30740, QRX50_33405.
* alpha-D-Glucose <=> alpha-D-Glucose 6-phosphate. ATP + alpha-D-Glucose <=> ADP + alpha-D-Glucose 6-phosphate (R01786, EC 2.7.1.2). Catalysed by glucokinase: QRX50_17640, QRX50_20465, QRX50_26685, QRX50_42880, QRX50_44850.
* Galactan => D-Galactose. Galactan + H2O <=> D-Galactose + Galactan (R01105, EC 3.2.1.23). Catalysed by beta-galactosidase: QRX50_30740, QRX50_33405; beta-galactosidase: QRX50_39550, QRX50_41525.
* alpha-D-Galactosyl-(1->3)-1D-myo-inositol <=> D-Galactose + myo-Inositol. alpha-D-Galactosyl-(1->3)-1D-myo-inositol + H2O <=> myo-Inositol + D-Galactose (R01194, EC 3.2.1.22). Catalysed by alpha-galactosidase: QRX50_00950, QRX50_09670, QRX50_16080, QRX50_47435.
* Raffinose => Sucrose. Raffinose + H2O <=> D-Galactose + Sucrose (R01103, EC 3.2.1.22). Catalysed by alpha-galactosidase: QRX50_00950, QRX50_09670, QRX50_16080, QRX50_47435.
* Sucrose => D-Glucose + D-Fructose. Sucrose + H2O <=> D-Fructose + D-Glucose (R00801, EC 3.2.1.20). Catalysed by alpha-glucosidase: QRX50_21290, QRX50_21630.
* Melibiose => D-Galactose + D-Glucose. Melibiose + H2O <=> D-Galactose + D-Glucose (R01101, EC 3.2.1.22). Catalysed by alpha-galactosidase: QRX50_00950, QRX50_09670, QRX50_16080, QRX50_47435.
* Stachyose => D-Galactose + Raffinose. Stachyose + H2O <=> Raffinose + D-Galactose (R03634, EC 3.2.1.22). Catalysed by alpha-galactosidase: QRX50_00950, QRX50_09670, QRX50_16080, QRX50_47435.
* D-Gal alpha 1->6D-Gal alpha 1->6D-Glucose => Melibiose + D-Galactose. D-Gal alpha 1->6D-Gal alpha 1->6D-Glucose + H2O <=> D-Galactose + Melibiose (R05549, EC 3.2.1.22). Catalysed by alpha-galactosidase: QRX50_00950, QRX50_09670, QRX50_16080, QRX50_47435.
* D-Glucose 1-phosphate <=> UDP-glucose. UTP + D-Glucose 1-phosphate <=> Diphosphate + UDP-glucose (R00289, EC 2.7.7.9). Catalysed by UTP--glucose-1-phosphate uridylyltransferase: QRX50_13450.
* 3-beta-D-Galactosyl-sn-glycerol <=> Glycerol + D-Galactose. 3-beta-D-Galactosyl-sn-glycerol + H2O <=> D-Galactose + Glycerol (R01104, EC 3.2.1.22). Catalysed by alpha-galactosidase: QRX50_00950, QRX50_09670, QRX50_16080, QRX50_47435.
* Epimelibiose <=> D-Mannose + D-Galactose. Epimelibiose + H2O <=> D-Mannose + D-Galactose (R01329, EC 3.2.1.22). Catalysed by alpha-galactosidase: QRX50_00950, QRX50_09670, QRX50_16080, QRX50_47435.
* Melibiitol <=> D-Sorbitol + D-Galactose. Melibiitol + H2O <=> D-Sorbitol + D-Galactose (R02926, EC 3.2.1.22). Catalysed by alpha-galactosidase: QRX50_00950, QRX50_09670, QRX50_16080, QRX50_47435.

This pathway is Galactose metabolism - Amycolatopsis carbonis.
KEGG pathway acab00052
Class: Metabolism > Carbohydrate metabolism

## Modules complete in this genome
* Galactose degradation, Leloir pathway, galactose => alpha-D-glucose-1P (M00632)
* UDP-Gal biosynthesis, Gal => UDP-Gal (M00554)
* UDP-Galf biosynthesis, UDP-Glc => UDP-Galf (M01004)
